Organism: Homo sapiens
Evidence: text mining, prediction, high-throughput screens or automatic expansion of pathway diagrams; not curated as such by hand

Text-mined or predicted regulation:
Transcription factors without a cited paper, each regulates transcription of [this gene product]: CEBPA, CTCF, E2F4, FOS, FOXA1, FOXP1 [PAZAR, DoRothEA confidence D]; ZBTB11 [ReMap, DoRothEA confidence D]

Target: ZNF396
Identifier: Q96N95
Protein name: Zinc finger protein 396